A KEGG organism pathway
Organism: Streptomyces reticuli (Prokaryotes > Bacteria > Actinomycetota > Streptomyces)
Derived from the reference map by orthology, which does not show that the pathway is active here.

Reactions
  Adipate semialdehyde => Adipate. Adipate semialdehyde + NADP+ + H2O <=> Adipate + NADPH + H+ (R05099, EC 1.2.1.4). Catalysed by NADP-dependent aldehyde dehydrogenase: aldH (TUE45_02355).
  5-Carboxy-2-pentenoyl-CoA => (3S)-3-Hydroxyadipyl-CoA. 5-Carboxy-2-pentenoyl-CoA + H2O <=> (3S)-3-Hydroxyadipyl-CoA (R06942, EC 4.2.1.17). Catalysed by enoyl-CoA hydratase: echA8_2 (TUE45_05945); 3-hydroxyacyl-CoA dehydrogenase / enoyl-CoA hydratase / 3-hydroxybutyryl-CoA epimerase: fadJ_2 (TUE45_07274).
  (3S)-3-Hydroxyadipyl-CoA => 3-Oxoadipyl-CoA. (3S)-3-Hydroxyadipyl-CoA + NAD+ <=> 3-Oxoadipyl-CoA + NADH + H+ (R06941, EC 1.1.1.35). Catalysed by 3-hydroxyacyl-CoA dehydrogenase / enoyl-CoA hydratase / 3-hydroxybutyryl-CoA epimerase: fadJ_2.

The pathway described above: Caprolactam degradation - Streptomyces reticuli
KEGG pathway srw00930
Class: Metabolism > Xenobiotics biodegradation and metabolism
